L-leucine degradation in Actinia tenebrosa

Class: Amino-acid degradation. Proteins placed by automatic annotation (unreviewed entries).

Sub-pathway: (S)-3-hydroxy-3-methylglutaryl-CoA from 3-isovaleryl-CoA
Step 1 of 3: isovaleryl-CoA dehydrogenase (EC 1.3.8.4); short-chain acyl-CoA dehydrogenase (EC 1.3.8.1). Genes: LOC116296749 (A0A6P8HZ27)
  3-methylbutanoyl-CoA + oxidized [electron-transfer flavoprotein] + H(+) = 3-methylbut-2-enoyl-CoA + reduced [electron-transfer flavoprotein] [RHEA:12276]
  butanoyl-CoA + oxidized [electron-transfer flavoprotein] + H(+) = (2E)-butenoyl-CoA + reduced [electron-transfer flavoprotein] [RHEA:24004]
  pentanoyl-CoA + oxidized [electron-transfer flavoprotein] + H(+) = (2E)-pentenoyl-CoA + reduced [electron-transfer flavoprotein] [RHEA:43456]
  hexanoyl-CoA + oxidized [electron-transfer flavoprotein] + H(+) = (2E)-hexenoyl-CoA + reduced [electron-transfer flavoprotein] [RHEA:43464]
Step 2 of 3: methylcrotonoyl-CoA carboxylase (EC 6.4.1.4). Genes: LOC116288257 (A0A6P8H3F4), LOC116297132 (A0A6P8I0U9)
  3-methylbut-2-enoyl-CoA + hydrogencarbonate + ATP = 3-methyl-(2E)-glutaconyl-CoA + ADP + phosphate + H(+) [RHEA:13589]
